Pathway: Sphingolipid metabolism - Corynebacterium resistens
KEGG pathway crd00600
Organism: Corynebacterium resistens (Prokaryotes > Bacteria > Actinomycetota > Corynebacterium)
Derived from the reference map by orthology, which does not show that the pathway is active here.
Class: Metabolism > Lipid metabolism

[Reactions]
N-Acylsphingosine => Sphingosine. N-Acylsphingosine + H2O <=> Fatty acid + Sphingosine (R01494, EC 3.5.1.23). Catalysed by neutral ceramidase: asa (CRES_1191).
Dihydroceramide => Sphinganine. Dihydroceramide + H2O <=> Fatty acid + Sphinganine (R06518, EC 3.5.1.23). Catalysed by neutral ceramidase: asa.
Phytoceramide => Phytosphingosine. Phytoceramide + H2O <=> Fatty acid + Phytosphingosine (R06528, EC 3.5.1.23). Catalysed by neutral ceramidase: asa.
